Fatty acids biosynthesis in Halalkaliarchaeum desulfuricum AArc-Sl

Genome GCF_002952775.1 (Euryarchaeota); 5 of 15 orthologous groups present.

- FabG, 3-oxoacyl-[acyl-carrier-protein] reductase (COG1028; EC 1.1.1.100): AArcSl_RS01235 (WP_193588488.1, 257 aa), AArcSl_RS06090 (WP_119816441.1, 232 aa), AArcSl_RS07105 (WP_119816963.1, 236 aa), AArcSl_RS09290 (WP_119818098.1, 265 aa), AArcSl_RS09675 (WP_119821888.1, 252 aa), AArcSl_RS11440 (WP_119819206.1, 257 aa), AArcSl_RS11485 (WP_119819231.1, 234 aa), AArcSl_RS12285 (WP_119819672.1, 254 aa), AArcSl_RS12810 (WP_119819960.1, 248 aa)
- PaaJ, Acetyl-CoA acetyltransferase (COG0183; EC 2.3.1.9): AArcSl_RS01650 (WP_119814091.1, 388 aa), AArcSl_RS02170 (WP_119814354.1, 380 aa), AArcSl_RS12470 (WP_119819773.1, 385 aa)
- FadB, 3-hydroxyacyl-CoA dehydrogenase (COG1250; EC 1.1.1.35): AArcSl_RS01665 (WP_119814097.1, 284 aa), AArcSl_RS10255 (WP_119821906.1, 661 aa)
- CaiD, Enoyl-CoA hydratase/carnithine racemase (COG1024; EC 4.2.1.17;EC 4.2.1.149): AArcSl_RS05335 (WP_119816060.1, 231 aa), AArcSl_RS09865 (WP_119818381.1, 301 aa), AArcSl_RS10255 (WP_119821906.1, 661 aa)
- CaiA, Acyl-CoA dehydrogenase (COG1960; EC 1.3.99.-): AArcSl_RS02410 (WP_119814503.1, 379 aa), AArcSl_RS04075 (WP_119815394.1, 632 aa), AArcSl_RS04110 (WP_119815412.1, 382 aa), AArcSl_RS04560 (WP_119815637.1, 380 aa), AArcSl_RS06875 (WP_119816846.1, 384 aa), AArcSl_RS14260 (WP_119820736.1, 387 aa)
Not found in this genome: AccA (COG0825), AccB (COG0511), AccC (COG0439), AccD (COG0777), FabD (COG0331), FabH (COG0332), FabA (COG0764), FabI (COG0623), FabB (COG0304), AcpP (COG0236)
